MapMan bin: Protein biosynthesis > ribosome biogenesis > large ribosomal subunit (LSU) > LSU processome > pre-60S ribosomal subunit nuclear export > NOC export complexes
Species: Salvia bowleyana
Database: MapMan bin assignment (PLAZA 5.0)
Identifier: 17.1.2.2.2.1
Parent bin: Protein biosynthesis > ribosome biogenesis > large ribosomal subunit (LSU) > LSU processome > pre-60S ribosomal subunit nuclear export
Child terms with annotated genes: Protein biosynthesis > ribosome biogenesis > large ribosomal subunit (LSU) > LSU processome > pre-60S ribosomal subunit nuclear export > NOC export complexes > component NOC1/SWA2 (1); Protein biosynthesis > ribosome biogenesis > large ribosomal subunit (LSU) > LSU processome > pre-60S ribosomal subunit nuclear export > NOC export complexes > component NOC2 (2); Protein biosynthesis > ribosome biogenesis > large ribosomal subunit (LSU) > LSU processome > pre-60S ribosomal subunit nuclear export > NOC export complexes > component NOC3 (5)

Protein biosynthesis > ribosome biogenesis > large ribosomal subunit (LSU) > LSU processome > pre-60S ribosomal subunit nuclear export > NOC export complexes > component NOC1/SWA2 (1):
- SalBow6G5915

Protein biosynthesis > ribosome biogenesis > large ribosomal subunit (LSU) > LSU processome > pre-60S ribosomal subunit nuclear export > NOC export complexes > component NOC2 (2):
- SalBow2G0823
- SalBow4G1919

Protein biosynthesis > ribosome biogenesis > large ribosomal subunit (LSU) > LSU processome > pre-60S ribosomal subunit nuclear export > NOC export complexes > component NOC3 (5):
- SalBow1G6550
- SalBow7G2721
- SalBow6G0067
- SalBow8G5525
- SalBow6G4089
